Organism: Capsella grandiflora
Source: PlantRegMap (part 1 of 2)
Method: promoter scan with the factor's binding motif, no further support

Genes with the motif in their promoter (2424):
Cagra.1632s0036, Cagra.1383s0070, Cagra.2171s0014, Cagra.0612s0006, Cagra.3807s0002, Cagra.8472s0001, Cagra.1961s0030, Cagra.0844s0040, Cagra.1670s0016, Cagra.2235s0016, Cagra.3356s0035, Cagra.19062s0001, Cagra.3467s0038, Cagra.2238s0065, Cagra.2104s0015, Cagra.1671s0116, Cagra.4440s0005, Cagra.4553s0022, Cagra.1671s0099, Cagra.17198s0001, Cagra.0578s0006, Cagra.0568s0165, Cagra.0686s0028, Cagra.1372s0002, Cagra.5862s0005,
Cagra.1637s0009, Cagra.2438s0045, Cagra.7352s0007, Cagra.12588s0001, Cagra.6011s0011, Cagra.0686s0014, Cagra.6624s0027, Cagra.6845s0038, Cagra.0133s0071, Cagra.2098s0017, Cagra.1671s0396, Cagra.1838s0012, Cagra.6942s0036, Cagra.6594s0012, Cagra.1504s0022, Cagra.0891s0013, Cagra.9566s0008, Cagra.0769s0022, Cagra.1618s0013, Cagra.2231s0020, Cagra.0578s0054, Cagra.0228s0043, Cagra.3807s0043, Cagra.10427s0021, Cagra.0570s0022,
Cagra.1595s0018, Cagra.1561s0002, Cagra.13749s0003, Cagra.0917s0081, Cagra.4894s0020, Cagra.3706s0026, Cagra.0596s0024, Cagra.1671s0048, Cagra.8807s0005, Cagra.0114s0018, Cagra.3271s0007, Cagra.0228s0047, Cagra.0277s0030, Cagra.0562s0046, Cagra.0084s0036, Cagra.0876s0018, Cagra.0779s0015, Cagra.3501s0084, Cagra.0834s0003, Cagra.1361s0007, Cagra.1508s0156, Cagra.2913s0005, Cagra.0684s0037, Cagra.3356s0059, Cagra.9757s0005,
Cagra.2248s0020, Cagra.1671s0024, Cagra.2240s0005, Cagra.0550s0003, Cagra.1696s0034, Cagra.1472s0012, Cagra.0824s0130, Cagra.0133s0014, Cagra.1317s0038, Cagra.17944s0002, Cagra.1968s0070, Cagra.2235s0007, Cagra.1226s0106, Cagra.0836s0001, Cagra.0569s0028, Cagra.3527s0026, Cagra.1085s0027, Cagra.0043s0013, Cagra.1707s0015, Cagra.0147s0025, Cagra.9568s0006, Cagra.1632s0024, Cagra.4003s0017, Cagra.5641s0036, Cagra.1968s0082,
Cagra.6624s0019, Cagra.1561s0029, Cagra.1725s0113, Cagra.0844s0007, Cagra.0551s0066, Cagra.1264s0009, Cagra.2238s0067, Cagra.0114s0071, Cagra.0925s0053, Cagra.1695s0002, Cagra.2440s0006, Cagra.1111s0006, Cagra.3346s0019, Cagra.2174s0003, Cagra.0147s0024, Cagra.0117s0008, Cagra.1582s0005, Cagra.1225s0008, Cagra.3374s0005, Cagra.4093s0029, Cagra.1822s0078, Cagra.3055s0008, Cagra.2516s0009, Cagra.2350s0068, Cagra.1671s0298,
Cagra.2848s0008, Cagra.3517s0055, Cagra.2519s0012, Cagra.1618s0017, Cagra.11292s0001, Cagra.13389s0007, Cagra.0799s0033, Cagra.2636s0013, Cagra.5647s0014, Cagra.2007s0002, Cagra.3501s0013, Cagra.7529s0003, Cagra.1036s0061, Cagra.9801s0021, Cagra.0690s0005, Cagra.2925s0008, Cagra.0690s0012, Cagra.2381s0008, Cagra.14571s0008, Cagra.1148s0021, Cagra.8996s0002, Cagra.6624s0016, Cagra.3527s0027, Cagra.0154s0036, Cagra.0133s0012,
Cagra.6777s0023, Cagra.6677s0010, Cagra.0338s0008, Cagra.0202s0063, Cagra.1597s0002, Cagra.8472s0006, Cagra.0380s0029, Cagra.0917s0054, Cagra.0312s0001, Cagra.0684s0017, Cagra.1917s0012, Cagra.1648s0003, Cagra.0255s0001, Cagra.0239s0008, Cagra.1663s0001, Cagra.0716s0039, Cagra.0248s0030, Cagra.1443s0015, Cagra.0686s0068, Cagra.4138s0042, Cagra.4290s0021, Cagra.0686s0042, Cagra.2675s0005, Cagra.0568s0025, Cagra.1317s0083,
Cagra.0568s0008, Cagra.16209s0003, Cagra.15036s0046, Cagra.10510s0004, Cagra.1443s0001, Cagra.0239s0050, Cagra.7526s0001, Cagra.6777s0015, Cagra.3134s0004, Cagra.2418s0010, Cagra.0568s0080, Cagra.4205s0013, Cagra.0684s0012, Cagra.0568s0052, Cagra.1212s0001, Cagra.2098s0075, Cagra.2235s0024, Cagra.2281s0027, Cagra.2275s0001, Cagra.0456s0013, Cagra.1317s0024, Cagra.0612s0088, Cagra.4396s0003, Cagra.3527s0018, Cagra.1226s0011,
Cagra.2471s0011, Cagra.15955s0001, Cagra.1642s0050, Cagra.3745s0024, Cagra.8193s0004, Cagra.1262s0022, Cagra.4395s0161, Cagra.1968s0023, Cagra.22847s0001, Cagra.1300s0011, Cagra.0897s0063, Cagra.0808s0001, Cagra.0568s0179, Cagra.2044s0001, Cagra.3517s0050, Cagra.4327s0006, Cagra.3807s0055, Cagra.4399s0010, Cagra.1876s0001, Cagra.2197s0037, Cagra.1390s0037, Cagra.0043s0022, Cagra.3267s0001, Cagra.1305s0029, Cagra.25189s0001,
Cagra.4399s0008, Cagra.0951s0002, Cagra.0566s0006, Cagra.0179s0035, Cagra.0434s0009, Cagra.17854s0002, Cagra.0844s0037, Cagra.4137s0021, Cagra.25977s0001, Cagra.1268s0041, Cagra.2350s0073, Cagra.2991s0040, Cagra.3528s0008, Cagra.0050s0058, Cagra.2231s0024, Cagra.0418s0004, Cagra.4306s0008, Cagra.2381s0015, Cagra.2622s0036, Cagra.1365s0081, Cagra.1517s0001, Cagra.4093s0028, Cagra.0891s0026, Cagra.0001s0018, Cagra.0568s0064,
Cagra.1850s0026, Cagra.0605s0037, Cagra.0558s0010, Cagra.1305s0023, Cagra.3132s0002, Cagra.1013s0038, Cagra.0050s0055, Cagra.1013s0059, Cagra.3132s0007, Cagra.0430s0005, Cagra.0891s0009, Cagra.5118s0029, Cagra.10304s0023, Cagra.1110s0010, Cagra.0402s0052, Cagra.0248s0112, Cagra.0568s0006, Cagra.2564s0026, Cagra.4306s0003, Cagra.0664s0080, Cagra.3641s0015, Cagra.0402s0054, Cagra.2175s0027, Cagra.1036s0026, Cagra.1968s0152,
Cagra.0202s0010, Cagra.4169s0001, Cagra.2346s0016, Cagra.4845s0012, Cagra.0007s0021, Cagra.0891s0046, Cagra.1595s0039, Cagra.12252s0001, Cagra.1085s0043, Cagra.2098s0047, Cagra.1549s0007, Cagra.1225s0030, Cagra.3745s0003, Cagra.3823s0017, Cagra.0558s0006, Cagra.2178s0008, Cagra.0114s0012, Cagra.2252s0019, Cagra.5497s0030, Cagra.0434s0039, Cagra.1659s0015, Cagra.10304s0019, Cagra.0664s0057, Cagra.1460s0001, Cagra.0993s0118,
Cagra.0993s0039, Cagra.4698s0002, Cagra.12428s0002, Cagra.4909s0035, Cagra.2257s0001, Cagra.6066s0003, Cagra.0352s0010, Cagra.5641s0042, Cagra.0612s0071, Cagra.5414s0024, Cagra.1986s0003, Cagra.3527s0044, Cagra.3217s0006, Cagra.2625s0007, Cagra.0666s0023, Cagra.0884s0007, Cagra.1671s0323, Cagra.0993s0108, Cagra.1777s0028, Cagra.1504s0013, Cagra.5249s0015, Cagra.2925s0028, Cagra.0301s0047, Cagra.4554s0006, Cagra.0568s0170,
Cagra.0596s0041, Cagra.3304s0003, Cagra.5249s0009, Cagra.1671s0025, Cagra.24395s0004, Cagra.3924s0008, Cagra.0993s0113, Cagra.0427s0002, Cagra.5249s0002, Cagra.0448s0007, Cagra.3166s0049, Cagra.12398s0006, Cagra.1671s0180, Cagra.4153s0018, Cagra.0096s0006, Cagra.1336s0008, Cagra.1085s0070, Cagra.4849s0004, Cagra.1508s0058, Cagra.8563s0003, Cagra.14373s0002, Cagra.0684s0046, Cagra.0139s0005, Cagra.1561s0046, Cagra.1508s0115,
Cagra.5954s0021, Cagra.1742s0025, Cagra.10304s0012, Cagra.0179s0024, Cagra.4491s0014, Cagra.4395s0160, Cagra.3364s0005, Cagra.0239s0068, Cagra.24541s0001, Cagra.1189s0042, Cagra.12113s0010, Cagra.1361s0030, Cagra.24962s0001, Cagra.0645s0008, Cagra.0686s0089, Cagra.15036s0006, Cagra.0434s0036, Cagra.2704s0001, Cagra.8658s0002, Cagra.1317s0041, Cagra.1080s0015, Cagra.2692s0037, Cagra.9908s0004, Cagra.2675s0006, Cagra.0218s0002,
Cagra.2098s0011, Cagra.2021s0004, Cagra.0389s0007, Cagra.4118s0006, Cagra.1268s0045, Cagra.4395s0225, Cagra.1968s0089, Cagra.3542s0005, Cagra.1671s0183, Cagra.0450s0010, Cagra.4243s0004, Cagra.5172s0002, Cagra.3706s0014, Cagra.1561s0028, Cagra.5013s0003, Cagra.25489s0008, Cagra.10427s0007, Cagra.0380s0047, Cagra.4553s0031, Cagra.2171s0006, Cagra.2238s0044, Cagra.1735s0007, Cagra.6777s0008, Cagra.3262s0014, Cagra.2961s0038,
Cagra.3954s0004, Cagra.6664s0001, Cagra.3704s0007, Cagra.8444s0001, Cagra.4331s0004, Cagra.0338s0019, Cagra.1671s0159, Cagra.2346s0013, Cagra.2692s0034, Cagra.2281s0003, Cagra.3356s0002, Cagra.1261s0026, Cagra.1508s0063, Cagra.1671s0269, Cagra.2420s0008, Cagra.1671s0294, Cagra.1261s0021, Cagra.1961s0045, Cagra.3166s0045, Cagra.3356s0092, Cagra.3474s0006, Cagra.0216s0015, Cagra.2864s0001, Cagra.10149s0001, Cagra.0056s0021,
Cagra.0301s0033, Cagra.2471s0049, Cagra.9689s0001, Cagra.0216s0014, Cagra.0716s0065, Cagra.0612s0026, Cagra.4031s0016, Cagra.2350s0077, Cagra.8966s0004, Cagra.1671s0012, Cagra.1194s0042, Cagra.0701s0014, Cagra.3138s0002, Cagra.5497s0031, Cagra.1742s0015, Cagra.0448s0053, Cagra.0342s0012, Cagra.0084s0062, Cagra.10427s0020, Cagra.1952s0017, Cagra.0301s0089, Cagra.6420s0003, Cagra.0159s0001, Cagra.1062s0011, Cagra.2961s0018,
Cagra.0448s0043, Cagra.3474s0003, Cagra.1671s0271, Cagra.0239s0033, Cagra.20893s0003, Cagra.13191s0002, Cagra.2515s0025, Cagra.0263s0005, Cagra.3501s0079, Cagra.2238s0091, Cagra.4352s0001, Cagra.6777s0009, Cagra.3434s0001, Cagra.4694s0006, Cagra.4415s0004, Cagra.0352s0034, Cagra.0342s0024, Cagra.1508s0093, Cagra.0255s0030, Cagra.2243s0001, Cagra.2913s0009, Cagra.0007s0049, Cagra.16943s0005, Cagra.2374s0066, Cagra.4354s0002,
Cagra.0635s0024, Cagra.0946s0019, Cagra.5323s0019, Cagra.5742s0010, Cagra.0578s0072, Cagra.1085s0026, Cagra.4239s0003, Cagra.4243s0025, Cagra.2968s0005, Cagra.1569s0021, Cagra.3501s0166, Cagra.0993s0043, Cagra.1365s0099, Cagra.7888s0007, Cagra.3356s0014, Cagra.0531s0002, Cagra.19694s0002, Cagra.0255s0012, Cagra.1361s0027, Cagra.2238s0010, Cagra.1508s0092, Cagra.0834s0048, Cagra.2252s0009, Cagra.4169s0002, Cagra.2774s0015,
Cagra.2007s0037, Cagra.0056s0030, Cagra.19628s0001, Cagra.2236s0011, Cagra.0534s0013, Cagra.5414s0030, Cagra.1220s0008, Cagra.1080s0014, Cagra.0998s0008, Cagra.5641s0043, Cagra.2300s0001, Cagra.3501s0041, Cagra.6677s0013, Cagra.2776s0018, Cagra.1004s0015, Cagra.0891s0047, Cagra.0050s0057, Cagra.1378s0003, Cagra.7526s0013, Cagra.0248s0071, Cagra.0787s0007, Cagra.4395s0138, Cagra.2337s0006, Cagra.2935s0008, Cagra.4610s0003,
Cagra.0568s0122, Cagra.5118s0008, Cagra.3628s0006, Cagra.2438s0032, Cagra.0894s0012, Cagra.1194s0033, Cagra.28200s0001, Cagra.0751s0015, Cagra.0114s0038, Cagra.0573s0002, Cagra.0534s0007, Cagra.1642s0098, Cagra.0686s0057, Cagra.10421s0005, Cagra.2236s0009, Cagra.2261s0005, Cagra.0255s0006, Cagra.2007s0057, Cagra.1626s0019, Cagra.4031s0008, Cagra.0133s0062, Cagra.1202s0009, Cagra.2453s0011, Cagra.1968s0078, Cagra.4396s0027,
Cagra.16835s0002, Cagra.0380s0065, Cagra.0596s0058, Cagra.0026s0069, Cagra.3501s0024, Cagra.0352s0016, Cagra.3060s0004, Cagra.2238s0076, Cagra.29212s0001, Cagra.1390s0019, Cagra.7888s0008, Cagra.0824s0051, Cagra.9680s0001, Cagra.1194s0014, Cagra.2350s0057, Cagra.2969s0011, Cagra.0402s0040, Cagra.1671s0307, Cagra.5249s0017, Cagra.2622s0040, Cagra.0844s0038, Cagra.14900s0004, Cagra.3264s0004, Cagra.4553s0023, Cagra.1062s0035,
Cagra.0462s0002, Cagra.0925s0019, Cagra.0084s0037, Cagra.2364s0001, Cagra.0483s0070, Cagra.0812s0024, Cagra.2766s0005, Cagra.6845s0062, Cagra.1822s0008, Cagra.1838s0039, Cagra.4701s0012, Cagra.0050s0024, Cagra.0612s0079, Cagra.1561s0047, Cagra.1707s0001, Cagra.1085s0014, Cagra.0690s0013, Cagra.2849s0003, Cagra.1361s0047, Cagra.1629s0078, Cagra.2346s0012, Cagra.1655s0010, Cagra.18315s0005, Cagra.0993s0073, Cagra.5449s0001,
Cagra.0352s0008, Cagra.4093s0007, Cagra.6571s0005, Cagra.22683s0001, Cagra.2991s0038, Cagra.5323s0016, Cagra.3264s0015, Cagra.1390s0035, Cagra.6943s0027, Cagra.0068s0007, Cagra.10840s0007, Cagra.0926s0054, Cagra.0716s0067, Cagra.1508s0141, Cagra.1772s0012, Cagra.0993s0110, Cagra.7654s0003, Cagra.20883s0001, Cagra.2925s0003, Cagra.1317s0051, Cagra.3166s0063, Cagra.1671s0119, Cagra.0503s0005, Cagra.2460s0024, Cagra.0114s0037,
Cagra.2515s0001, Cagra.2236s0014, Cagra.5641s0046, Cagra.0096s0076, Cagra.2021s0005, Cagra.1194s0038, Cagra.0342s0034, Cagra.9070s0001, Cagra.0568s0160, Cagra.2625s0006, Cagra.0086s0015, Cagra.3501s0158, Cagra.5013s0007, Cagra.2197s0009, Cagra.0834s0053, Cagra.0952s0003, Cagra.0769s0003, Cagra.0570s0012, Cagra.10160s0001, Cagra.0608s0003, Cagra.2197s0046, Cagra.0427s0014, Cagra.4290s0017, Cagra.1629s0072, Cagra.0255s0021,
Cagra.0542s0003, Cagra.7458s0007, Cagra.0844s0042, Cagra.2175s0043, Cagra.1508s0069, Cagra.0068s0011, Cagra.0853s0006, Cagra.2495s0005, Cagra.13389s0006, Cagra.2346s0010, Cagra.1681s0058, Cagra.1671s0008, Cagra.1671s0134, Cagra.6942s0035, Cagra.3528s0011, Cagra.0239s0028, Cagra.29212s0002, Cagra.3086s0004, Cagra.1968s0120, Cagra.3631s0016, Cagra.8874s0012, Cagra.0133s0113, Cagra.0566s0009, Cagra.0664s0053, Cagra.7286s0003,
Cagra.28108s0001, Cagra.0568s0132, Cagra.0932s0014, Cagra.0562s0003, Cagra.1136s0010, Cagra.0410s0008, Cagra.4497s0008, Cagra.0982s0003, Cagra.6652s0004, Cagra.2961s0003, Cagra.0534s0017, Cagra.4003s0023, Cagra.1961s0011, Cagra.6133s0002, Cagra.5647s0009, Cagra.3696s0012, Cagra.30425s0001, Cagra.0897s0046, Cagra.0050s0036, Cagra.2231s0008, Cagra.1961s0076, Cagra.6745s0011, Cagra.1085s0075, Cagra.0133s0061, Cagra.1671s0340,
Cagra.2625s0029, Cagra.0534s0009, Cagra.2471s0006, Cagra.3706s0028, Cagra.2129s0014, Cagra.0891s0023, Cagra.4091s0016, Cagra.3126s0014, Cagra.2374s0013, Cagra.7094s0023, Cagra.2281s0018, Cagra.1125s0009, Cagra.0664s0032, Cagra.1777s0011, Cagra.20992s0001, Cagra.0147s0037, Cagra.3262s0028, Cagra.0650s0006, Cagra.0173s0013, Cagra.2637s0015, Cagra.5118s0030, Cagra.1742s0021, Cagra.1111s0036, Cagra.0612s0102, Cagra.1013s0015,
Cagra.10339s0001, Cagra.3598s0004, Cagra.1085s0081, Cagra.2637s0014, Cagra.2281s0019, Cagra.0228s0019, Cagra.1671s0045, Cagra.1365s0028, Cagra.1671s0398, Cagra.5118s0009, Cagra.2129s0011, Cagra.2350s0047, Cagra.1671s0379, Cagra.0133s0045, Cagra.3373s0033, Cagra.2281s0004, Cagra.3050s0002, Cagra.1725s0025, Cagra.1415s0003, Cagra.2179s0016, Cagra.1062s0032, Cagra.23907s0005, Cagra.10875s0001, Cagra.4268s0005, Cagra.1569s0018,
Cagra.0596s0062, Cagra.16662s0003, Cagra.1080s0010, Cagra.0753s0028, Cagra.16630s0011, Cagra.0001s0009, Cagra.4395s0045, Cagra.0084s0072, Cagra.8111s0003, Cagra.2564s0016, Cagra.2564s0010, Cagra.21437s0002, Cagra.0925s0056, Cagra.1365s0119, Cagra.2515s0073, Cagra.6369s0008, Cagra.0799s0020, Cagra.0686s0006, Cagra.0605s0052, Cagra.1642s0103, Cagra.0402s0022, Cagra.2956s0003, Cagra.0686s0062, Cagra.0609s0004, Cagra.0686s0061,
Cagra.0173s0011, Cagra.0764s0006, Cagra.1822s0065, Cagra.0001s0016, Cagra.0430s0038, Cagra.7592s0001, Cagra.1225s0043, Cagra.4395s0023, Cagra.0897s0062, Cagra.5996s0003, Cagra.1725s0130, Cagra.1504s0037, Cagra.1033s0015, Cagra.0946s0017, Cagra.0239s0063, Cagra.2374s0070, Cagra.2495s0017, Cagra.1033s0006, Cagra.1043s0034, Cagra.0410s0014, Cagra.1399s0008, Cagra.0301s0025, Cagra.12696s0004, Cagra.1629s0024, Cagra.2108s0009,
Cagra.2584s0012, Cagra.2418s0020, Cagra.0402s0078, Cagra.9217s0010, Cagra.6777s0013, Cagra.2662s0007, Cagra.1968s0038, Cagra.0909s0010, Cagra.1305s0001, Cagra.1725s0106, Cagra.5249s0010, Cagra.0202s0057, Cagra.17899s0004, Cagra.0897s0090, Cagra.0086s0023, Cagra.5447s0006, Cagra.1508s0082, Cagra.7865s0008, Cagra.0159s0003, Cagra.2197s0042, Cagra.1744s0001, Cagra.2733s0002, Cagra.8551s0004, Cagra.2350s0055, Cagra.4714s0004,
Cagra.5954s0018, Cagra.0684s0003, Cagra.0909s0003, Cagra.15243s0005, Cagra.1655s0004, Cagra.2925s0040, Cagra.5456s0001, Cagra.2991s0002, Cagra.0664s0079, Cagra.2662s0008, Cagra.0157s0004, Cagra.1707s0011, Cagra.6745s0004, Cagra.0569s0032, Cagra.3055s0015, Cagra.2093s0001, Cagra.0684s0035, Cagra.0301s0054, Cagra.0541s0002, Cagra.16435s0004, Cagra.1310s0003, Cagra.3823s0003, Cagra.0612s0063, Cagra.0380s0026, Cagra.1131s0003,
Cagra.2383s0012, Cagra.15036s0024, Cagra.1671s0050, Cagra.7254s0015, Cagra.7138s0001, Cagra.1360s0007, Cagra.0133s0088, Cagra.1125s0022, Cagra.6263s0011, Cagra.5070s0008, Cagra.0248s0125, Cagra.1642s0052, Cagra.1195s0018, Cagra.3166s0055, Cagra.4734s0007, Cagra.1957s0010, Cagra.0531s0001, Cagra.2662s0006, Cagra.0537s0020, Cagra.0026s0039, Cagra.6677s0005, Cagra.4553s0008, Cagra.0753s0035, Cagra.1036s0045, Cagra.10304s0018,
Cagra.0133s0004, Cagra.0301s0067, Cagra.0568s0196, Cagra.2179s0019, Cagra.0239s0067, Cagra.1365s0080, Cagra.0334s0018, Cagra.7254s0001, Cagra.0495s0066, Cagra.7888s0009, Cagra.1681s0026, Cagra.3542s0010, Cagra.1757s0018, Cagra.2455s0004, Cagra.0448s0013, Cagra.1216s0015, Cagra.13611s0002, Cagra.0799s0100, Cagra.2920s0011, Cagra.0535s0001, Cagra.1013s0047, Cagra.0114s0030, Cagra.2350s0107, Cagra.10840s0020, Cagra.4715s0003,
Cagra.0578s0023, Cagra.0114s0047, Cagra.5862s0004, Cagra.0202s0028, Cagra.3823s0018, Cagra.1158s0005, Cagra.21934s0002, Cagra.0301s0082, Cagra.2117s0047, Cagra.4909s0004, Cagra.0381s0009, Cagra.6333s0003, Cagra.1226s0064, Cagra.1131s0011, Cagra.0050s0136, Cagra.0077s0017, Cagra.3704s0005, Cagra.0096s0075, Cagra.2235s0036, Cagra.0542s0039, Cagra.1194s0032, Cagra.0666s0030, Cagra.0799s0022, Cagra.4138s0047, Cagra.0578s0002,
Cagra.5118s0048, Cagra.10420s0001, Cagra.1822s0035, Cagra.0147s0044, Cagra.0003s0013, Cagra.0402s0025, Cagra.3501s0122, Cagra.1744s0016, Cagra.0342s0059, Cagra.0084s0073, Cagra.0802s0009, Cagra.0664s0076, Cagra.0690s0010, Cagra.2117s0034, Cagra.3467s0002, Cagra.0897s0017, Cagra.1131s0024, Cagra.1952s0003, Cagra.0402s0023, Cagra.8477s0007, Cagra.0196s0001, Cagra.8153s0003, Cagra.23907s0017, Cagra.1725s0067, Cagra.1336s0017,
Cagra.1232s0015, Cagra.1226s0090, Cagra.0402s0074, Cagra.23157s0002, Cagra.2064s0002, Cagra.0909s0028, Cagra.0701s0013, Cagra.0434s0008, Cagra.6788s0004, Cagra.1189s0012, Cagra.0542s0052, Cagra.0578s0051, Cagra.0090s0022, Cagra.0612s0054, Cagra.2104s0036, Cagra.1317s0059, Cagra.10399s0001, Cagra.6745s0014, Cagra.2692s0030, Cagra.1562s0002, Cagra.1642s0042, Cagra.0993s0060, Cagra.1317s0007, Cagra.0179s0020, Cagra.2117s0045,
Cagra.0104s0027, Cagra.2213s0003, Cagra.2007s0034, Cagra.1671s0174, Cagra.3217s0001, Cagra.1725s0038, Cagra.0537s0017, Cagra.0824s0059, Cagra.2495s0029, Cagra.2991s0001, Cagra.3793s0005, Cagra.2197s0012, Cagra.11546s0010, Cagra.4190s0003, Cagra.15232s0001, Cagra.0301s0019, Cagra.0173s0008, Cagra.16136s0003, Cagra.0380s0072, Cagra.13424s0005, Cagra.0133s0009, Cagra.1655s0050, Cagra.1772s0014, Cagra.2197s0008, Cagra.2145s0002,
Cagra.7254s0009, Cagra.24333s0001, Cagra.0007s0045, Cagra.1262s0034, Cagra.4395s0197, Cagra.2295s0002, Cagra.4396s0042, Cagra.0551s0012, Cagra.0807s0027, Cagra.2519s0017, Cagra.8586s0005, Cagra.1517s0011, Cagra.1194s0068, Cagra.3467s0039, Cagra.1961s0066, Cagra.1194s0036, Cagra.0712s0004, Cagra.3631s0004, Cagra.0083s0009, Cagra.0007s0031, Cagra.4138s0033, Cagra.2471s0005, Cagra.2374s0053, Cagra.2438s0018, Cagra.0537s0019,
Cagra.0808s0018, Cagra.0157s0012, Cagra.5478s0006, Cagra.1261s0009, Cagra.0799s0029, Cagra.15036s0007, Cagra.12398s0011, Cagra.0666s0002, Cagra.0114s0052, Cagra.3181s0023, Cagra.1508s0107, Cagra.2637s0011, Cagra.1268s0008, Cagra.2489s0009, Cagra.16749s0001, Cagra.0887s0012, Cagra.1517s0039, Cagra.2566s0011, Cagra.1707s0004, Cagra.2453s0013, Cagra.0716s0059, Cagra.0050s0011, Cagra.2991s0052, Cagra.1681s0051, Cagra.2117s0053,
Cagra.7028s0002, Cagra.0796s0002, Cagra.3467s0056, Cagra.1671s0013, Cagra.0316s0046, Cagra.2849s0004, Cagra.0301s0064, Cagra.12385s0014, Cagra.1681s0057, Cagra.2776s0019, Cagra.4441s0003, Cagra.1671s0028, Cagra.4622s0004, Cagra.1365s0008, Cagra.12562s0004, Cagra.2761s0004, Cagra.2240s0007, Cagra.1838s0025, Cagra.7526s0005, Cagra.15243s0006, Cagra.0914s0018, Cagra.0821s0001, Cagra.15036s0042, Cagra.3392s0001, Cagra.4849s0011,
Cagra.0239s0054, Cagra.16902s0002, Cagra.2991s0003, Cagra.1626s0007, Cagra.1262s0030, Cagra.4138s0036, Cagra.2495s0030, Cagra.2438s0038, Cagra.2848s0005, Cagra.1365s0094, Cagra.0562s0051, Cagra.0301s0042, Cagra.2969s0007, Cagra.11583s0002, Cagra.1511s0007, Cagra.3821s0004, Cagra.2636s0027, Cagra.2350s0088, Cagra.23981s0001, Cagra.0493s0021, Cagra.0897s0021, Cagra.0086s0041, Cagra.0891s0092, Cagra.1508s0035, Cagra.1671s0367,
Cagra.2848s0081, Cagra.1305s0032, Cagra.0612s0046, Cagra.6594s0010, Cagra.0484s0007, Cagra.4694s0008, Cagra.0133s0044, Cagra.0277s0004, Cagra.0888s0007, Cagra.1390s0006, Cagra.0570s0034, Cagra.0596s0007, Cagra.4091s0004, Cagra.0043s0002, Cagra.0114s0004, Cagra.6845s0044, Cagra.2455s0001, Cagra.1742s0016, Cagra.4962s0005, Cagra.3132s0025, Cagra.0753s0026, Cagra.2771s0007, Cagra.4137s0030, Cagra.5494s0019, Cagra.0389s0008,
Cagra.6952s0012, Cagra.1195s0014, Cagra.3976s0005, Cagra.7309s0005, Cagra.11649s0003, Cagra.1261s0010, Cagra.4306s0012, Cagra.0301s0081, Cagra.0003s0033, Cagra.2151s0002, Cagra.0799s0105, Cagra.5497s0019, Cagra.2471s0042, Cagra.1232s0004, Cagra.2117s0039, Cagra.1317s0043, Cagra.1873s0003, Cagra.0824s0091, Cagra.0799s0013, Cagra.0888s0021, Cagra.1671s0225, Cagra.15487s0002, Cagra.0821s0002, Cagra.0853s0008, Cagra.0114s0009,
Cagra.1725s0039, Cagra.0147s0004, Cagra.2692s0036, Cagra.0909s0011, Cagra.0860s0014, Cagra.3125s0011, Cagra.1968s0110, Cagra.5497s0027, Cagra.1194s0026, Cagra.1078s0017, Cagra.6845s0045, Cagra.0751s0027, Cagra.1671s0251, Cagra.0578s0048, Cagra.0026s0071, Cagra.4395s0172, Cagra.0316s0039, Cagra.2625s0017, Cagra.1535s0005, Cagra.1383s0048, Cagra.0834s0022, Cagra.2350s0096, Cagra.0824s0115, Cagra.0712s0033, Cagra.5641s0002,
Cagra.0216s0025, Cagra.6942s0005, Cagra.1632s0002, Cagra.7786s0010, Cagra.0891s0091, Cagra.1655s0026, Cagra.2418s0021, Cagra.0993s0050, Cagra.3373s0030, Cagra.1225s0115, Cagra.0891s0090, Cagra.0568s0159, Cagra.2117s0007, Cagra.0301s0010, Cagra.5862s0018, Cagra.1695s0019, Cagra.4395s0120, Cagra.1777s0029, Cagra.2516s0007, Cagra.8922s0004, Cagra.2519s0043, Cagra.15822s0015, Cagra.0027s0015, Cagra.2235s0037, Cagra.1365s0062,
Cagra.2240s0021, Cagra.4137s0012, Cagra.5928s0002, Cagra.0110s0006, Cagra.0834s0049, Cagra.0495s0015, Cagra.0133s0013, Cagra.3696s0003, Cagra.0483s0004, Cagra.8632s0005, Cagra.4497s0010, Cagra.0450s0030, Cagra.0202s0009, Cagra.10291s0002, Cagra.1671s0212, Cagra.7993s0003, Cagra.1671s0102, Cagra.0993s0079, Cagra.1410s0004, Cagra.2172s0002, Cagra.1261s0014, Cagra.2026s0011, Cagra.0567s0028, Cagra.6357s0008, Cagra.4085s0005

Regulon: Cagra.1209s0015 targets
